Organism: Streptomyces populi. Proteins placed by automatic annotation (unreviewed entries).

Sub-pathway: UMP from uracil
Step 1 of 1: uracil phosphoribosyltransferase (EC 2.4.2.9). Genes: upp (CW362_30960, A0A2I0SH00)
  UMP + diphosphate = 5-phospho-alpha-D-ribose 1-diphosphate + uracil [RHEA:13017]

Pathway: UMP biosynthesis via salvage pathway (pyrimidine metabolism) in Streptomyces populi.
